Organism: Allobosea caraganae. Proteins placed by automatic annotation (unreviewed entries).

Sub-pathway: 2-hydroxy-3-oxobutyl phosphate from D-ribulose 5-phosphate
Step 1 of 1: 3,4-dihydroxy-2-butanone-4-phosphate synthase (EC 4.1.99.12). Genes: ribB (DWE98_26635, A0A370KYM1)
  D-ribulose 5-phosphate = (2S)-2-hydroxy-3-oxobutyl phosphate + formate + H(+) [RHEA:18457]

Sub-pathway: 5-amino-6-(D-ribitylamino)uracil from GTP
Step 1 of 4: GTP cyclohydrolase II (EC 3.5.4.25). Genes: ribA (DWE98_11515, A0A370L6H3)
  GTP + 4 H2O = 2,5-diamino-6-hydroxy-4-(5-phosphoribosylamino)-pyrimidine + formate + 2 phosphate + 3 H(+) [RHEA:23704]
Step 2 of 4: diaminohydroxyphosphoribosylaminopyrimidine deaminase (EC 3.5.4.26); 5-amino-6-(5-phosphoribosylamino)uracil reductase (EC 1.1.1.193). Genes: ribD (DWE98_13145, A0A370L745)
  2,5-diamino-6-hydroxy-4-(5-phosphoribosylamino)-pyrimidine + H2O + H(+) = 5-amino-6-(5-phospho-D-ribosylamino)uracil + NH4(+) [RHEA:21868]
  5-amino-6-(5-phospho-D-ribitylamino)uracil + NADP(+) = 5-amino-6-(5-phospho-D-ribosylamino)uracil + NADPH + H(+) [RHEA:17845]

Sub-pathway: riboflavin from 2-hydroxy-3-oxobutyl phosphate and 5-amino-6-(D-ribitylamino)uracil
Step 1 of 2: 6,7-dimethyl-8-ribityllumazine synthase (EC 2.5.1.78). Genes: ribH (DWE98_13135, A0A370L5U0)
  (2S)-2-hydroxy-3-oxobutyl phosphate + 5-amino-6-(D-ribitylamino)uracil = 6,7-dimethyl-8-(1-D-ribityl)lumazine + phosphate + 2 H2O + H(+) [RHEA:26152]

Not placed at a step:
Other members. Genes: DWE98_15685 (A0A370L427)

Pathway: riboflavin biosynthesis (cofactor biosynthesis) in Allobosea caraganae.
